# Nitrogen metabolism - Richelia sinica
KEGG pathway rsin00910
Organism: Richelia sinica (Prokaryotes > Bacteria > Cyanobacteriota > Richelia)
Projected from a reference pathway through KEGG orthologs, so not all of it need apply to this organism.
Only part of this genome's gene assignments is listed here.
Class: Metabolism > Energy metabolism

[Assimilatory nitrate reduction, nitrate => ammonia (module M00531, complete in this genome)]
1. Nitrate => Nitrite. Nitrite + H2O + 2 Oxidized ferredoxin <=> Nitrate + 2 Reduced ferredoxin (R00791, EC 1.7.7.2). Catalysed by ferredoxin-nitrate reductase: B6N60_04519.
2. Nitrite => Ammonia. Ammonia + 2 H2O + 6 Oxidized ferredoxin <=> Nitrite + 6 Reduced ferredoxin + 6 H+ (R00790, EC 1.7.7.1). Catalysed by ferredoxin-nitrite reductase: B6N60_03125, B6N60_04517.

[Further reactions]
- Nitrogen => Ammonia. 16 ATP + Nitrogen + 8 Reduced ferredoxin + 8 H+ + 16 H2O <=> 16 Orthophosphate + 16 ADP + 8 Oxidized ferredoxin + 2 Ammonia + Hydrogen (R05185, EC 1.18.6.1). Catalysed by nitrogenase molybdenum-iron protein alpha chain: B6N60_04475; nitrogenase iron protein NifH: B6N60_04465, B6N60_04474; nitrogenase molybdenum-iron protein beta chain: B6N60_04481.
- Ammonia => L-Glutamine. ATP + L-Glutamate + Ammonia <=> ADP + Orthophosphate + L-Glutamine (R00253, EC 6.3.1.2). Catalysed by glutamine synthetase: B6N60_00306, B6N60_00657.
- L-Glutamine => L-Glutamate. 2 L-Glutamate + 2 Oxidized ferredoxin <=> L-Glutamine + 2-Oxoglutarate + 2 Reduced ferredoxin + 2 H+ (R00021, EC 1.4.7.1). Catalysed by glutamate synthase (ferredoxin): B6N60_00992.
- L-Glutamate <=> Ammonia. L-Glutamate + NAD+ + H2O <=> 2-Oxoglutarate + Ammonia + NADH + H+ (R00243, EC 1.4.1.3). Catalysed by glutamate dehydrogenase (NAD(P)+): B6N60_01262.
- L-Glutamate <=> Ammonia. L-Glutamate + NADP+ + H2O <=> 2-Oxoglutarate + Ammonia + NADPH + H+ (R00248, EC 1.4.1.3). Catalysed by glutamate dehydrogenase (NAD(P)+): B6N60_01262.
- CO2 => HCO3-. HCO3- + H+ <=> CO2 + H2O (R10092, EC 4.2.1.1). Catalysed by carbonic anhydrase: B6N60_01403, B6N60_01444, B6N60_01958.
- Hydroxylamine => Ammonia. Ammonia + NAD+ + H2O <=> Hydroxylamine + NADH + H+ (R00143, EC 1.7.99.1). Catalysed by hydroxylamine reductase: B6N60_02617.
- 2-Nitropropane => Nitrite. Ethylnitronate + Oxygen + Reduced FMN <=> Acetaldehyde + Nitrite + FMN + H2O (R00025, EC 1.13.12.16). Catalysed by nitronate monooxygenase: B6N60_01783.

[Other genes on the map]
- B6N60_00507: nitrate transport permease [K15577]
- B6N60_00505: ATP-binding protein of nitrate ABC transporter [K15578; EC 7.3.2.4]

[Modules complete in this genome]
- Assimilatory nitrate reduction, nitrate => ammonia (M00531)
- Nitrogen fixation, nitrogen => ammonia (M00175)
